Pentose phosphate pathway in [Faecalibacterium] sp. CAG:74 (metagenomic species pangenome msp_0034)
Subsystem of Gut microbiome atlas model msp_0034, a genome-scale metabolic model of [Faecalibacterium] sp. CAG:74 (metagenomic species pangenome msp_0034). It holds 16 reactions.
The model file names no subsystems; reactions are grouped by the subsystem or pathway that their identifiers have in BiGG, VMH, KEGG or MetaCyc, so a group may be only a fragment of its pathway.

1. ATP:D-ribose 5-phosphotransferase, EC 2.7.1.15
   ATP + D-Ribose → ADP + ribose-5-phosphate  (cytosol)

2. ATP:D-ribose-5-phosphate pyrophosphotransferase, EC 2.7.6.1
   ATP + ribose-5-phosphate → AMP + PRPP  (cytosol)

3. D-Ribose-5-phosphate ketol-isomerase, EC 5.3.1.6
   ribose-5-phosphate ⇌ D-Ribulose5-phosphate  (cytosol)

4. D-Ribulose-5-phosphate 3-epimerase, EC 5.1.3.1
   D-Ribulose5-phosphate ⇌ D-Xylulose5-phosphate  (cytosol)

5. D-arabino-3-Hexulose 6-phosphate formaldehyde-lyase, EC 4.1.2.-
   Formaldehyde + D-Ribulose5-phosphate → D-arabino-6-Phospho-hex-3-ulose  (cytosol)

6. D-Ribose 1,5-phosphomutase, EC 5.4.2.2, 5.4.2.7
   Ribose 1-phosphate ⇌ ribose-5-phosphate  (cytosol)

7. beta-D-Glucose:NAD+ 1-oxoreductase, EC 1.1.1.47
   NAD + beta-D-Glucose ⇌ NADH + H+ + Gluconolactone  (cytosol)

8. beta-D-Glucose:NADP+ 1-oxoreductase, EC 1.1.1.47
   NADP + beta-D-Glucose ⇌ NADPH + H+ + Gluconolactone  (cytosol)

9. ATP:2-dehydro-3-deoxy-D-gluconate 6-phosphotransferase, EC 2.7.1.45
   ATP + 2-keto-3-deoxygluconate → ADP + 2-Keto-3-deoxy-6-phosphogluconate  (cytosol)

10. 2-dehydro-3-deoxy-D-gluconate-6-phosphate, EC 4.1.2.14
   2-Keto-3-deoxy-6-phosphogluconate ⇌ Pyruvate + Glyceraldehyde3-phosphate  (cytosol)

11. 2-Deoxy-D-ribose-5-phosphate acetaldehyde-lyase, EC 4.1.2.4
   deoxyribose-5-phosphate ⇌ Acetaldehyde + Glyceraldehyde3-phosphate  (cytosol)

12. Sedoheptulose-7-phosphate:D-glyceraldehyde-3-phosphate, EC 2.2.1.1
   Glyceraldehyde3-phosphate + Sedoheptulose7-phosphate → ribose-5-phosphate + D-Xylulose5-phosphate  (cytosol)

13. 6-Phospho-D-glucono-1,5-lactone lactonohydrolase, EC 3.1.1.31
   H2O + 6-phospho-D-glucono-1-5-lactone → H+ + 6-Phospho-D-gluconate  (cytosol)

14. 2-Deoxy-D-ribose 1-phosphate 1,5-phosphomutase, EC 5.4.2.7
   deoxyribose-1-phosphate ⇌ deoxyribose-5-phosphate  (cytosol)

15. Deoxyribokinase, EC 2.7.1.15
   ADP + deoxyribose-5-phosphate ⇌ ATP + Thyminose  (cytosol)

16. glycerate kinase, EC 2.7.1.31
   ATP + Glycerate → ADP + 2-Phospho-D-glycerate  (cytosol)